γ-glutamyl cycle

Organism: Solanum tuberosum
Source: PotatoCyc table of 20230103 (computationally predicted pathway/genome database)

Identifier: PWY-4041
Synonyms: glutathione metabolism
Pathway class: Reductant Biosynthesis
Sub-pathways: glutathione biosynthesis
Evidence in the reference record: computational

Summary (from the reference record of this pathway):
General background: The γ-glutamyl cycle has long been regarded as a glutathione-dependent amino acid transport system across membranes into cells such as L-cysteine, L-methionine, and L-glutamine [PMID 5274454]. Others have considered the cycle as a producer of extracellular signals, i.e. gamma-glutamyl amino acids, that are converted, for example to 5-oxoproline, which activates uptake and/or metabolism of amino acids [PMID 2575355]. In either case it has been demonstrated that the γ-glutamyl cycle links the intracellular glutathione biosynthesis and the consumption of glutathione, which represents the major thiol and reductant in eukaryotic organisms. About the pathway: The first step in the cycle comprises the formation of γ-glutamyl amino acids by cleaving the γ-peptide bond between glutamate and cysteine. The enzyme(s), i.e. γ-glutamyltransferase (GGT - syn. γ-glutamyl transpeptidase, EC 2.3.2.2) has been identified and partially characterized in Arabidopsis thaliana. It has been shown that the two identified genes encoding GGT are differentially expressed indicating variant functions in special tissues [PMID 17316175]. The following steps catalyzed by γ-glutamylcyclotransferase and 5-oxoprolinase producing 5-oxoproline and L-glutamate, respectively. Those enzymes have not yet been characterized in Arabidopsis, but have been shown to be present in plants [PMID 9601076] [PMID 7445678] [PMID 16660609] [PMID 11302195]. The final steps to close the cycle are carried out by glutamate-cysteine ligase and glutathione-synthase. The formation of the amide linkage between cycsteine and glutamate is catalyzed by the glutamate-cysteine ligase; the reaction has been regarded as rate-limiting step in the formation of glutathione and was characterized in Arabidopsis thaliana [PMID 1112810] [PMID 7937837]. Glutathione synthetase is a physiological dimer and catalyzes the ATP-dependent conversion of L-γ-glutamylcysteine to glutathione. The enzyme has been found and characterized in Arabidopsis confirming its molecular function by recombinant expressed protein and functional complementation of glutathione synthase deficient heterologous organisms [PMID 8612643] [PMID 8914526] [PMID 15302873].

Reaction steps:
1. L-cysteinylglycine + H2O => L-cysteine + glycine (EC 3.4.13.18; RXN-6622)
   no enzyme is linked to this step in the database
   follows step 5
2. 5-oxo-L-proline + 2 H2O + ATP => H+ + L-glutamate + phosphate + ADP (EC 3.5.2.9; 5-OXOPROLINASE-ATP-HYDROLYSING-RXN)
   enzyme: 5-oxoprolinase, encoded by Soltu.DM.09G002410
   follows step 6
[glutathione biosynthesis]
3. L-glutamate + L-cysteine + ATP => γ-L-glutamyl-L-cysteine + ADP + phosphate + H+ (EC 6.3.2.2; GLUTCYSLIG-RXN)
   enzyme: glutamate—cysteine ligase, encoded by Soltu.DM.08G027770
4. glycine + γ-L-glutamyl-L-cysteine + ATP => glutathione + ADP + phosphate + H+ (EC 6.3.2.3; GLUTATHIONE-SYN-RXN)
   enzyme: glutathione synthetase, encoded by Soltu.DM.01G038170, Soltu.DM.04G008160
5. glutathione + a proteinogenic amino acid => an α-(γ-L-glutamyl)-L-amino acid + L-cysteinylglycine (EC 2.3.2.2; RXN-6601)
   no enzyme is linked to this step in the database
6. an α-(γ-L-glutamyl)-L-amino acid => an L-amino acid + 5-oxo-L-proline (EC 4.3.2.9; GAMMA-GLUTAMYLCYCLOTRANSFERASE-RXN)
   enzyme: γ-glutamyl cyclotransferase, encoded by Soltu.DM.01G015870, Soltu.DM.04G021170, Soltu.DM.08G002490, Soltu.DM.11G011220, Soltu.DM.12G004080

Genes (9): Soltu.DM.09G002410, Soltu.DM.08G027770, Soltu.DM.01G038170, Soltu.DM.04G008160, Soltu.DM.01G015870, Soltu.DM.04G021170, Soltu.DM.08G002490, Soltu.DM.11G011220, Soltu.DM.12G004080
